Chorismate biosynthesis in Tolypothrix bouteillei VB521301

Class: Metabolic intermediate biosynthesis. Proteins placed by automatic annotation (unreviewed entries).

Sub-pathway: chorismate from D-erythrose 4-phosphate and phosphoenolpyruvate
Step 2 of 7: 3-dehydroquinate synthase (EC 4.2.3.4). Genes: aroB (DA73_0400036580, A0A0C1R441)
  7-phospho-2-dehydro-3-deoxy-D-arabino-heptonate = 3-dehydroquinate + phosphate [RHEA:21968]
Step 3 of 7: 3-dehydroquinate dehydratase (EC 4.2.1.10). Genes: aroQ (DA73_0400018965, A0A0C1R6D0)
  3-dehydroquinate = 3-dehydroshikimate + H2O [RHEA:21096]
Step 4 of 7: shikimate dehydrogenase (NADP(+)) (EC 1.1.1.25). Genes: aroE (DA73_0400034475, A0A0C1QRD4)
  shikimate + NADP(+) = 3-dehydroshikimate + NADPH + H(+) [RHEA:17737]
Step 5 of 7: shikimate kinase (EC 2.7.1.71). Genes: aroK (DA73_0400019375, A0A0C1NEX2)
  shikimate + ATP = 3-phosphoshikimate + ADP + H(+) [RHEA:13121]
Step 6 of 7: 3-phosphoshikimate 1-carboxyvinyltransferase (EC 2.5.1.19). Genes: aroA (DA73_0400038935, A0A0C1N771)
  3-phosphoshikimate + phosphoenolpyruvate = 5-O-(1-carboxyvinyl)-3-phosphoshikimate + phosphate [RHEA:21256]
